# Benzoate degradation - Demequina sp. TMPB413
KEGG pathway dem00362
Organism: Demequina sp. TMPB413 (Prokaryotes > Bacteria > Actinomycetota > Demequina)
Derived from the reference map by orthology, which does not show that the pathway is active here.
Class: Metabolism > Xenobiotics biodegradation and metabolism

## Reactions
  2-Carboxy-2,5-dihydro-5-oxofuran-2-acetate <=> 2-Oxo-2,3-dihydrofuran-5-acetate. 2-Carboxy-2,5-dihydro-5-oxofuran-2-acetate <=> 2-Oxo-2,3-dihydrofuran-5-acetate + CO2 (R03470, EC 4.1.1.44). Catalysed by 4-carboxymuconolactone decarboxylase: LGT36_002020.
  Acetoacetyl-CoA => Acetyl-CoA. 2 Acetyl-CoA <=> CoA + Acetoacetyl-CoA (R00238, EC 2.3.1.9). Catalysed by acetyl-CoA C-acetyltransferase: LGT36_005075.
